cinnamate esters biosynthesis

Organism: Brassica rapa FPsc
Source: Brapa_fpscCyc enzyme list, placed on PMN pathways by enzyme name (computationally predicted pathway/genome database)

Steps:
1. UDP-α-D-glucose + trans-cinnamate => UDP + trans-cinnamoyl-β-D-glucoside (EC 2.4.1.177; CINNAMATE-GLUCOSYLTRANSFERASE-RXN)
   enzyme: trans-cinnamate glucosyltransferase, encoded by Brara.J01993

Genes (1): Brara.J01993

Identifier: PWY-5968
Pathway class: Cinnamate Biosynthesis
Evidence in the reference record: computational

Summary (from the reference record of this pathway):
Fragaria x ananassa fruits accumulate cinnamoyl glucose esters during fruit ripening. These esters may be the precursors of the extensive secondary metabolites that contribute to aroma and flavor of the fully ripe fruits. These glucosides either serves as storage compounds, activated intermediates or as bioactive defense compounds [PMID 17323078]. In Vanilla planifolia cultures, the induction of UDP-glc;trans cinnamic acid glucosyl-transferase happens after 24 hours after being elicited with kinetin [PMID 16668858]. trans-cinnamoyl-β-D-glucoside is an intermediate in the chlorogenic acid biosynthesis of Ipomoea batatas [PMID 6231280].
